EMBL GEMs Dermatophilus congolensis DSM 44180 NBRC 105199: Glycerophospholipid metabolism
Organism: Dermatophilus congolensis DSM 44180 NBRC 105199
45 reactions and 9 genes.
The model file names no subsystems; reactions are grouped by the subsystem or pathway that their identifiers have in BiGG, VMH, KEGG or MetaCyc, so a group may be only a fragment of its pathway.

reaction | equation | compartment | EC | gene rule | PMID
2-acyl-glycerophospho-ethanolamine acyltransferase (n-C12:0) | 2-Acyl-sn-glycero-3-phosphoethanolamine (n-C12:0) + ATP + Dodecanoate (n-C12:0) => AMP + Phosphatidylethanolamine (didodecanoyl, n-C12:0) + Diphosphate | cytosol | - | - | -
2-acyl-glycerophospho-ethanolamine acyltransferase (n-C14:0) | 2-Acyl-sn-glycero-3-phosphoethanolamine (n-C14:0) + ATP + Tetradecanoate (n-C14:0) => AMP + Phosphatidylethanolamine (ditetradecanoyl, n-C14:0) + Diphosphate | cytosol | - | - | -
2-acyl-glycerophospho-ethanolamine acyltransferase (n-C14:1) | 2-Acyl-sn-glycero-3-phosphoethanolamine (n-C14:1) + ATP + Tetradecenoate (n-C14:1) => AMP + Phosphatidylethanolamine (ditetradec-7-enoyl, n-C14:1) + Diphosphate | cytosol | - | - | -
2-acyl-glycerophospho-ethanolamine acyltransferase (n-C16:0) | 2-Acyl-sn-glycero-3-phosphoethanolamine (n-C16:0) + ATP + Hexadecanoate (n-C16:0) => AMP + Phosphatidylethanolamine (dihexadecanoyl, n-C16:0) + Diphosphate | cytosol | 2.3.1.40 | - | -
2-acyl-glycerophospho-ethanolamine acyltransferase (n-C16:1) | 2-Acyl-sn-glycero-3-phosphoethanolamine (n-C16:1) + ATP + Hexadecenoate (n-C16:1) => AMP + Phosphatidylethanolamine (dihexadec-9enoyl, n-C16:1) + Diphosphate | cytosol | - | - | -
2-acyl-glycerophospho-glycerol acyltransferase (n-C12:0) | 2-Acyl-sn-glycero-3-phosphoglycerol (n-C12:0) + ATP + Dodecanoate (n-C12:0) => AMP + Phosphatidylglycerol (didodecanoyl, n-C12:0) + Diphosphate | cytosol | - | - | -
2-acyl-glycerophospho-glycerol acyltransferase (n-C14:0) | 2-Acyl-sn-glycero-3-phosphoglycerol (n-C14:0) + ATP + Tetradecanoate (n-C14:0) => AMP + Phosphatidylglycerol (ditetradecanoyl, n-C14:0) + Diphosphate | cytosol | - | - | -
2-acyl-glycerophospho-glycerol acyltransferase (n-C14:1) | 2-Acyl-sn-glycero-3-phosphoglycerol (n-C14:1) + ATP + Tetradecenoate (n-C14:1) => AMP + Phosphatidylglycerol (ditetradec-7-enoyl, n-C14:1) + Diphosphate | cytosol | - | - | -
2-acyl-glycerophospho-glycerol acyltransferase (n-C16:1) | 2-Acyl-sn-glycero-3-phosphoglycerol (n-C16:1) + ATP + Hexadecenoate (n-C16:1) => AMP + Phosphatidylglycerol (dihexadec-9-enoyl, n-C16:1) + Diphosphate | cytosol | - | - | -
Acyl-(acyl carrier protein):phosphate acyltransferase (C18:0) | H+ + Octadecanoyl-ACP (n-C18:0ACP) + Phosphate => Acyl carrier protein + Octadecanoyl-phosphate (n-C18:0) | cytosol | - | - | -
Acylphosphatase (C18:0) | H2O + Octadecanoyl-phosphate (n-C18:0) => 2 H+ + Octadecanoate (n-C18:0) + Phosphate | cytosol | - | WP_084441013.1 | -
2-acyl-glycerophospho-ethanolamine acyltransferase (n-C18:0) | 2-Acyl-sn-glycero-3-phosphoethanolamine (n-C18:0) + ATP + Octadecanoate (n-C18:0) => AMP + Phosphatidylethanolamine (dioctadecanoyl, n-C18:0) + Diphosphate | cytosol | 2.3.1.40 | - | -
2-acyl-glycerophospho-glycerol acyltransferase (n-C18:0) | 2-Acyl-sn-glycero-3-phosphoglycerol (n-C18:0) + ATP + Octadecanoate (n-C18:0) => AMP + Phosphatidylglycerol (dioctadecanoyl, n-C18:0) + Diphosphate | cytosol | - | - | -
Acyl-(acyl carrier protein):phosphate acyltransferase (C18:1) | H+ + Cis-octadec-11-enoyl-[acyl-carrier protein] (n-C18:1) + Phosphate => Acyl carrier protein + Octadecanoyl-phosphate (n-C18:1) | cytosol | - | - | -
Acylphosphatase (C18:1) | H2O + Octadecanoyl-phosphate (n-C18:1) => 2 H+ + Octadecenoate (n-C18:1) + Phosphate | cytosol | - | WP_084441013.1 | -
2-acyl-glycerophospho-ethanolamine acyltransferase (n-C18:1) | 2-Acyl-sn-glycero-3-phosphoethanolamine (n-C18:1) + ATP + Octadecenoate (n-C18:1) => AMP + Phosphatidylethanolamine (dioctadec-11-enoyl, n-C18:1) + Diphosphate | cytosol | - | - | -
2-acyl-glycerophospho-glycerol acyltransferase (n-C18:1) | 2-Acyl-sn-glycero-3-phosphoglycerol (n-C18:1) + ATP + Octadecenoate (n-C18:1) => AMP + Phosphatidylglycerol (dioctadec-11-enoyl, n-C18:1) + Diphosphate | cytosol | - | - | -
Diacylglycerol kinase (n-C16:0) | 1,2-Diacyl-sn-glycerol (dihexadecanoyl, n-C16:0) + ATP => ADP + H+ + 1,2-dihexadecanoyl-sn-glycerol 3-phosphate | cytosol | 2.7.1.107 | - | -
CDP-diacylglycerol synthetase (n-C16:0) | CTP + H+ + 1,2-dihexadecanoyl-sn-glycerol 3-phosphate => CDP-1,2-dihexadecanoylglycerol + Diphosphate | cytosol | 2.7.7.41 | WP_028326982.1 | -
CDPPT160 | CDP-1,2-dihexadecanoylglycerol + Myo-Inositol => CMP + H+ + Phosphatidyl 1D myo inositol | cytosol | - | pgsA [WP_028326211_1] | -
Phosphatidylglycerol synthase (n-C16:0) | CDP-1,2-dihexadecanoylglycerol + Glycerol 3-phosphate => CMP + H+ + Phosphatidylglycerophosphate (dihexadecanoyl, n-C16:0) | cytosol | 2.7.8.5 | pgsA [WP_084441286_1] | -
Phosphatidylglycerol phosphate phosphatase (n-C16:0) | H2O + Phosphatidylglycerophosphate (dihexadecanoyl, n-C16:0) => Phosphatidylglycerol (dihexadecanoyl, n-C16:0) + Phosphate | cytosol | 3.1.3.27 | - | -
Glycerophosphodiester phosphodiesterase (Glycerophosphocholine) | Sn-Glycero-3-phosphocholine + H2O => Choline + Glycerol 3-phosphate + H+ | periplasm | 3.1.4.46 | CKV89_RS07535 [WP_028327748_1] | -
Glycerophosphodiester phosphodiesterase (Glycerophosphoethanolamine) | Sn-Glycero-3-phosphoethanolamine + H2O => Ethanolamine + Glycerol 3-phosphate + H+ | cytosol | 3.1.4.46 | CKV89_RS07535 [WP_028327748_1] | -
Glycerol-3-phosphate acyltransferase (C16:0) | Glycerol 3-phosphate + Palmitoyl-ACP (n-C16:0ACP) => 1-hexadecanoyl-sn-glycerol 3-phosphate + Acyl carrier protein | cytosol | 2.3.1.15 | - | -
1-hexadecanoyl-sn-glycerol 3-phosphate O-acyltransferase (n-C16:0) | 1-hexadecanoyl-sn-glycerol 3-phosphate + Palmitoyl-ACP (n-C16:0ACP) => Acyl carrier protein + 1,2-dihexadecanoyl-sn-glycerol 3-phosphate | cytosol | 2.3.1.51 | CKV89_RS05405 [WP_028326966_1] or WP_034400386.1 | -
Glycerol-3-phosphate dehydrogenase (NAD) | Glycerol 3-phosphate + NAD+ <=> Dihydroxyacetone phosphate + H+ + NADH | cytosol | 1.1.1.94 | CKV89_RS05030 [WP_028327030_1] or CKV89_RS04825 [WP_028327064_1] or lhgO [WP_028327614_1] | -
Glycerophosphodiester phosphodiesterase (Glycerophosphoglycerol) | Glycerophosphoglycerol + H2O => Glycerol + Glycerol 3-phosphate + H+ | cytosol | 3.1.4.46 | CKV89_RS07535 [WP_028327748_1] | -
Phosphatidylglycerol phosphate phosphatase (periplasm, n-C16:0) | H2O + Phosphatidylglycerophosphate (dihexadecanoyl, n-C16:0) => Phosphatidylglycerol (dihexadecanoyl, n-C16:0) + Phosphate | periplasm | 3.1.3.27 | - | -
Phospholipase A2 (phosphatidylglycerol, n-C16:0) (periplasm) | H2O + Phosphatidylglycerol (dihexadecanoyl, n-C16:0) => 1-Acyl-sn-glycero-3-phosphoglycerol (n-C16:0) + H+ + Hexadecanoate (n-C16:0) | periplasm | - | - | -
Lysophospholipase L1 (2-acylglycerophosphoglycerol, n-C16:0) (periplasm) | 1-Acyl-sn-glycero-3-phosphoglycerol (n-C16:0) + H2O => Glycerophosphoglycerol + H+ + Hexadecanoate (n-C16:0) | periplasm | - | - | -
Glycerophosphodiester phosphodiesterase (Glycerophosphoglycerol) | Glycerophosphoglycerol + H2O => Glycerol + Glycerol 3-phosphate + H+ | periplasm | 3.1.4.46 | CKV89_RS07535 [WP_028327748_1] | -
Phospholipase A1 (phosphatidylethanolamine, n-C12:0) (periplasm) | H2O + Phosphatidylethanolamine (didodecanoyl, n-C12:0) => 2-Acyl-sn-glycero-3-phosphoethanolamine (n-C12:0) + Dodecanoate (n-C12:0) + H+ | periplasm | - | - | -
Phospholipase A1 (phosphatidylethanolamine, n-C14:0) (periplasm) | H2O + Phosphatidylethanolamine (ditetradecanoyl, n-C14:0) => 2-Acyl-sn-glycero-3-phosphoethanolamine (n-C14:0) + H+ + Tetradecanoate (n-C14:0) | periplasm | - | - | -
Phospholipase A1 (phosphatidylethanolamine, n-C14:1) (periplasm) | H2O + Phosphatidylethanolamine (ditetradec-7-enoyl, n-C14:1) => 2-Acyl-sn-glycero-3-phosphoethanolamine (n-C14:1) + H+ + Tetradecenoate (n-C14:1) | periplasm | - | - | -
Phospholipase A1 (phosphatidylethanolamine, n-C16:0) (periplasm) | H2O + Phosphatidylethanolamine (dihexadecanoyl, n-C16:0) => 2-Acyl-sn-glycero-3-phosphoethanolamine (n-C16:0) + H+ + Hexadecanoate (n-C16:0) | periplasm | 3.1.1.32 | - | -
Phospholipase A1 (phosphatidylethanolamine, n-C16:1) (periplasm) | H2O + Phosphatidylethanolamine (dihexadec-9enoyl, n-C16:1) => 2-Acyl-sn-glycero-3-phosphoethanolamine (n-C16:1) + H+ + Hexadecenoate (n-C16:1) | periplasm | - | - | -
Phospholipase A1 (phosphatidylethanolamine, n-C18:0) (periplasm) | H2O + Phosphatidylethanolamine (dioctadecanoyl, n-C18:0) => 2-Acyl-sn-glycero-3-phosphoethanolamine (n-C18:0) + H+ + Octadecanoate (n-C18:0) | periplasm | 3.1.1.32 | - | -
Phospholipase A1 (phosphatidylethanolamine, n-C18:1) (periplasm) | H2O + Phosphatidylethanolamine (dioctadec-11-enoyl, n-C18:1) => 2-Acyl-sn-glycero-3-phosphoethanolamine (n-C18:1) + H+ + Octadecenoate (n-C18:1) | periplasm | - | - | -
Phospholipase A1 (phosphatidylglycerol, n-C12:0) (periplasm) | H2O + Phosphatidylglycerol (didodecanoyl, n-C12:0) => 2-Acyl-sn-glycero-3-phosphoglycerol (n-C12:0) + Dodecanoate (n-C12:0) + H+ | periplasm | - | - | -
Phospholipase A1 (phosphatidylglycerol, n-C14:0) (periplasm) | H2O + Phosphatidylglycerol (ditetradecanoyl, n-C14:0) => 2-Acyl-sn-glycero-3-phosphoglycerol (n-C14:0) + H+ + Tetradecanoate (n-C14:0) | periplasm | - | - | -
Phospholipase A1 (phosphatidylglycerol, n-C14:1) (periplasm) | H2O + Phosphatidylglycerol (ditetradec-7-enoyl, n-C14:1) => 2-Acyl-sn-glycero-3-phosphoglycerol (n-C14:1) + H+ + Tetradecenoate (n-C14:1) | periplasm | - | - | -
Phospholipase A1 (phosphatidylglycerol, n-C16:1) (periplasm) | H2O + Phosphatidylglycerol (dihexadec-9-enoyl, n-C16:1) => 2-Acyl-sn-glycero-3-phosphoglycerol (n-C16:1) + H+ + Hexadecenoate (n-C16:1) | periplasm | - | - | -
Phospholipase A1 (phosphatidylglycerol, n-C18:0) (periplasm) | H2O + Phosphatidylglycerol (dioctadecanoyl, n-C18:0) => 2-Acyl-sn-glycero-3-phosphoglycerol (n-C18:0) + H+ + Octadecanoate (n-C18:0) | periplasm | - | - | -
Phospholipase A1 (phosphatidylglycerol, n-C18:1) (periplasm) | H2O + Phosphatidylglycerol (dioctadec-11-enoyl, n-C18:1) => 2-Acyl-sn-glycero-3-phosphoglycerol (n-C18:1) + H+ + Octadecenoate (n-C18:1) | periplasm | - | - | -

Genes: CKV89_RS05405, WP_034400386.1, WP_084441013.1, pgsA, WP_028326982.1, CKV89_RS05030, CKV89_RS04825, lhgO, CKV89_RS07535